Regulon: LPERR09G14740 targets
Species: Leersia perrieri
Database: PlantRegMap
Method: promoter motif matches that lie in conserved elements or pass the FunTFBS conservation filter

Targets with a functional binding site (FunTFBS) (12):
LPERR01G03400, LPERR01G03410, LPERR01G09390, LPERR02G01470, LPERR03G15970, LPERR06G04100, LPERR06G06770, LPERR06G15310, LPERR08G15440, LPERR09G05740, LPERR10G09880, LPERR12G02120

Targets with a motif in a conserved element (59):
LPERR08G18140, LPERR05G22380, LPERR06G17010, LPERR05G23000, LPERR11G00640, LPERR01G12190, LPERR01G05100, EPlLPEG00000000206, LPERR03G28880, LPERR03G17240, LPERR12G00680, LPERR02G06040, LPERR04G10110, LPERR08G11990, LPERR04G08730, LPERR07G20860, LPERR01G08410, LPERR04G21970, LPERR05G21790, LPERR01G32190, LPERR07G20850, LPERR04G03560, LPERR04G12220, LPERR12G00670, LPERR10G01850,
LPERR09G05860, LPERR06G17000, LPERR01G20620, LPERR03G24750, LPERR04G25000, LPERR01G31790, LPERR03G33740, LPERR04G09670, LPERR06G07830, LPERR01G29690, LPERR06G17020, LPERR02G20530, LPERR01G28730, LPERR03G30550, LPERR05G18600, LPERR02G10820, LPERR03G19820, LPERR09G13270, LPERR09G08160, LPERR01G10440, LPERR03G11050, LPERR03G03950, LPERR08G19630, LPERR04G13760, LPERR01G16340,
LPERR02G30420, LPERR03G01600, LPERR01G24340, LPERR08G09490, LPERR01G23260, EPlLPEG00000001630, LPERR12G09280, LPERR03G05010, EPlLPEG00000000198
